One subsystem of AGORA2 Enterococcus caccae ATCC BAA 1240, a genome-scale metabolic model of Enterococcus caccae ATCC BAA 1240, version 2.01: 96 reactions and 7 genes.

- cis-dec-3-enoyl-[acyl-carrier protein] (n-C10:1) + proton + Malonyl-[acyl-carrier protein] → 3-oxo-cis-dodec-5-enoyl-[acyl-carrier protein] + acyl carrier protein + Carbon dioxide in the cytosol. 3-oxoacyl-[acyl-carrier-protein] synthase (n-C12:1) (EC 2.3.1.41), no gene assigned.
- acyl carrier protein + ATP + octadecanoate (n-C18:0) → AMP + Octadecanoyl-ACP (n-C18:0ACP) + Diphosphate in the cytosol. acyl-[acyl-carrier-protein] synthetase  (n-C18:0) (EC 6.2.1.20), no gene assigned. MetaNetX MNXR81446.
- proton + Malonyl-[acyl-carrier protein] + cis-tetradec-7-enoyl-[acyl-carrier protein] (n-C14:1) → 3-oxo-cis-palm-9-eoyl-[acyl-carrier protein] + acyl carrier protein + Carbon dioxide in the cytosol. 3-oxoacyl-[acyl-carrier-protein] synthase (n-C16:1) (EC 2.3.1.41), no gene assigned.
- proton + cis-hexadec-9-enoyl-[acyl-carrier protein] (n-C16:1) + Malonyl-[acyl-carrier protein] → 3-oxo-cis-vacc-11-enoyl-[acyl-carrier protein] + acyl carrier protein + Carbon dioxide in the cytosol. 3-oxoacyl-[acyl-carrier-protein] synthase (n-C18:1) (EC 2.3.1.41), no gene assigned.
- 2-methylpropionyl-ACP,isobutyryl-ACP + proton + Malonyl-[acyl-carrier protein] → 4-methyl-3-oxo-pentanoyl-ACP + acyl carrier protein + Carbon dioxide in the cytosol. 2-methylpropionyl-ACPmalonyl-[acyl-carrier-protein] C-acyltransferase (decarboxylating) (EC 2.3.1.41), encoded by (g.30368.CDS.191 or g.30368.CDS.2757) and g.30368.CDS.929. MetaNetX MNXR47568.
- 4-methyl-3-oxo-pentanoyl-ACP + proton + Nicotinamide adenine dinucleotide phosphate - reduced ⇌ 4-methyl-3-hydroxy-pentanoyl-ACP + Nicotinamide adenine dinucleotide phosphate in the cytosol. 4-methyl-3-oxo-pentanoyl-ACPNADP+ oxidoreductase (EC 1.1.1.100), encoded by g.30368.CDS.837 or g.30368.CDS.1651 or g.30368.CDS.1189. MetaNetX MNXR27684.
- 3-methylbutanoyl-ACP,isovaleryl-ACP + proton + Malonyl-[acyl-carrier protein] → 5-methyl-3-oxo-hexanoyl-ACP + acyl carrier protein + Carbon dioxide in the cytosol. 3-methylbutanoyl-ACPmalonyl-[acyl-carrier-protein] C-acyltransferase (decarboxylating) (EC 2.3.1.41), encoded by (g.30368.CDS.2757 or g.30368.CDS.191) and g.30368.CDS.929. MetaNetX MNXR47561.
- 5-methyl-3-oxo-hexanoyl-ACP + proton + Nicotinamide adenine dinucleotide phosphate - reduced ⇌ 5-methyl-3-hydroxy-hexanoyl-ACP + Nicotinamide adenine dinucleotide phosphate in the cytosol. 5-methyl-3-oxo-hexanoyl-ACPNADP+ oxidoreductase (EC 1.1.1.100), encoded by g.30368.CDS.1651 or g.30368.CDS.1189 or g.30368.CDS.837. MetaNetX MNXR27659.
- 5-methyl-3-hydroxy-hexanoyl-ACP → 5-methyl-trans-hex-2-enoyl-ACP + Water in the cytosol. 5-methyl-3-hydroxy-hexanoyl-ACP hydro-lyase (EC 4.2.1.59), no gene assigned. MetaNetX MNXR27660.
- 5-methyl-trans-hex-2-enoyl-ACP + proton + Nicotinamide adenine dinucleotide - reduced → 5-methyl-hexanoyl-ACP + Nicotinamide adenine dinucleotide in the cytosol. 5-methyl-trans-hex-2-enoyl-ACPNAD+ oxidoreductase (A-specific) (EC 1.3.1.9), encoded by g.30368.CDS.2644. MetaNetX MNXR27713.
- 5-methyl-hexanoyl-ACP + proton + Malonyl-[acyl-carrier protein] → 7-methyl-3-oxo-octanoyl-ACP + acyl carrier protein + Carbon dioxide in the cytosol. 5-methyl-hexanoyl-ACPmalonyl-[acyl-carrier-protein] C-acyltransferase (decarboxylating) (EC 2.3.1.41), encoded by g.30368.CDS.929 and (g.30368.CDS.2757 or g.30368.CDS.191). MetaNetX MNXR47562.
- 7-methyl-3-oxo-octanoyl-ACP + proton + Nicotinamide adenine dinucleotide phosphate - reduced ⇌ 7-methyl-3-hydroxy-octanoyl-ACP + Nicotinamide adenine dinucleotide phosphate in the cytosol. 7-methyl-3-oxo-octanoyl-ACPNADP+ oxidoreductase (EC 1.1.1.100), encoded by g.30368.CDS.1189 or g.30368.CDS.1651 or g.30368.CDS.837. MetaNetX MNXR27663.
- 7-methyl-3-hydroxy-octanoyl-ACP → 7-methyl-trans-oct-2-enoyl-ACP + Water in the cytosol. 7-methyl-3-hydroxy-octanoyl-ACP hydro-lyase (EC 4.2.1.59), no gene assigned. MetaNetX MNXR27664.
- 7-methyl-trans-oct-2-enoyl-ACP + proton + Nicotinamide adenine dinucleotide - reduced → 7-methyl-octanoyl-ACP + Nicotinamide adenine dinucleotide in the cytosol. 7-methyl-trans-oct-2-enoyl-ACPNAD+ oxidoreductase (A-specific) (EC 1.3.1.9), encoded by g.30368.CDS.2644. MetaNetX MNXR27714.
- 7-methyl-octanoyl-ACP + proton + Malonyl-[acyl-carrier protein] → 9-methyl-3-oxo-decanoyl-ACP + acyl carrier protein + Carbon dioxide in the cytosol. 7-methyl-octanoyl-ACPmalonyl-[acyl-carrier-protein] C-acyltransferase (decarboxylating) (EC 2.3.1.41), encoded by g.30368.CDS.929 and (g.30368.CDS.2757 or g.30368.CDS.191). MetaNetX MNXR47563.
- 9-methyl-3-oxo-decanoyl-ACP + proton + Nicotinamide adenine dinucleotide phosphate - reduced ⇌ 9-methyl-3-hydroxy-decanoyl-ACP + Nicotinamide adenine dinucleotide phosphate in the cytosol. 9-methyl-3-oxo-decanoyl-ACPNADP+ oxidoreductase (EC 1.1.1.100), encoded by g.30368.CDS.837 or g.30368.CDS.1651 or g.30368.CDS.1189. MetaNetX MNXR27667.
- 9-methyl-3-hydroxy-decanoyl-ACP → 9-methyl-trans-dec-2-enoyl-ACP + Water in the cytosol. 9-methyl-3-hydroxy-decanoyl-ACP hydro-lyase (EC 4.2.1.59), no gene assigned. MetaNetX MNXR27668.
- 9-methyl-trans-dec-2-enoyl-ACP + proton + Nicotinamide adenine dinucleotide - reduced → 9-methyl-decanoyl-ACP + Nicotinamide adenine dinucleotide in the cytosol. 9-methyl-trans-dec-2-enoyl-ACPNAD+ oxidoreductase (A-specific) (EC 1.3.1.9), encoded by g.30368.CDS.2644. MetaNetX MNXR27715.
- 9-methyl-decanoyl-ACP + proton + Malonyl-[acyl-carrier protein] → 11-methyl-3-oxo-dodecanoyl-ACP + acyl carrier protein + Carbon dioxide in the cytosol. 9-methyl-decanoyl-ACPmalonyl-[acyl-carrier-protein] C-acyltransferase (decarboxylating) (EC 2.3.1.41), encoded by (g.30368.CDS.2757 or g.30368.CDS.191) and g.30368.CDS.929. MetaNetX MNXR47564.
- 11-methyl-3-oxo-dodecanoyl-ACP + proton + Nicotinamide adenine dinucleotide phosphate - reduced ⇌ 11-methyl-3-hydroxy-dodecanoyl-ACP + Nicotinamide adenine dinucleotide phosphate in the cytosol. 11-methyl-3-oxo-dodecanoyl-ACPNADP+ oxidoreductase (EC 1.1.1.100), encoded by g.30368.CDS.837 or g.30368.CDS.1189 or g.30368.CDS.1651. MetaNetX MNXR27671.
- 11-methyl-3-hydroxy-dodecanoyl-ACP → 11-methyl-trans-dodec-2-enoyl-ACP + Water in the cytosol. 11-methyl-3-hydroxy-dodecanoyl-ACP hydro-lyase (EC 4.2.1.59), no gene assigned. MetaNetX MNXR27672.
- 11-methyl-trans-dodec-2-enoyl-ACP + proton + Nicotinamide adenine dinucleotide - reduced → 11-methyl-dodecanoyl-ACP + Nicotinamide adenine dinucleotide in the cytosol. 11-methyl-trans-dodec-2-enoyl-ACPNAD+ oxidoreductase (A-specific) (EC 1.3.1.9), encoded by g.30368.CDS.2644. MetaNetX MNXR27716.
- 11-methyl-dodecanoyl-ACP + proton + Malonyl-[acyl-carrier protein] → 13-methyl-3-oxo-tetra-decanoyl-ACP + acyl carrier protein + Carbon dioxide in the cytosol. 11-methyl-dodecanoyl-ACPmalonyl-[acyl-carrier-protein] C-acyltransferase (decarboxylating) (EC 2.3.1.41), encoded by (g.30368.CDS.191 or g.30368.CDS.2757) and g.30368.CDS.929. MetaNetX MNXR47565.
- 13-methyl-3-oxo-tetra-decanoyl-ACP + proton + Nicotinamide adenine dinucleotide phosphate - reduced ⇌ 13-methyl-3-hydroxy-tetra-decanoyl-ACP + Nicotinamide adenine dinucleotide phosphate in the cytosol. 13-methyl-3-oxo-tetra-decanoyl-ACPNADP+ oxidoreductase (EC 1.1.1.100), encoded by g.30368.CDS.1189 or g.30368.CDS.1651 or g.30368.CDS.837. MetaNetX MNXR27675.
- 13-methyl-3-hydroxy-tetra-decanoyl-ACP → 13-methyl-trans-tetra-dec-2-enoyl-ACP + Water in the cytosol. 13-methyl-3-hydroxy-tetra-decanoyl-ACP hydro-lyase (EC 4.2.1.59), no gene assigned. MetaNetX MNXR27676.
- 13-methyl-trans-tetra-dec-2-enoyl-ACP + proton + Nicotinamide adenine dinucleotide - reduced → 13-methyl-tetra-decanoyl-ACP + Nicotinamide adenine dinucleotide in the cytosol. 13-methyl-trans-tetra-dec-2-enoyl-ACPNAD+ oxidoreductase (A-specific) (EC 1.3.1.9), encoded by g.30368.CDS.2644. MetaNetX MNXR27717.
- 13-methyl-tetra-decanoyl-ACP + proton + Malonyl-[acyl-carrier protein] → 15-methyl-3-oxo-hexa-decanoyl-ACP + acyl carrier protein + Carbon dioxide in the cytosol. 13-methyl-tetra-decanoyl-ACPmalonyl-[acyl-carrier-protein] C-acyltransferase (decarboxylating) (EC 2.3.1.41), encoded by g.30368.CDS.929 and (g.30368.CDS.191 or g.30368.CDS.2757). MetaNetX MNXR47566.
- 15-methyl-3-oxo-hexa-decanoyl-ACP + proton + Nicotinamide adenine dinucleotide phosphate - reduced ⇌ 15-methyl-3-hydroxy-hexa-decanoyl-ACP + Nicotinamide adenine dinucleotide phosphate in the cytosol. 15-methyl-3-oxo-hexa-decanoyl-ACPNADP+ oxidoreductase (EC 1.1.1.100), encoded by g.30368.CDS.1189 or g.30368.CDS.1651 or g.30368.CDS.837. MetaNetX MNXR27679.
- 15-methyl-3-hydroxy-hexa-decanoyl-ACP → 15-methyl-trans-hexa-dec-2-enoyl-ACP + Water in the cytosol. 15-methyl-3-hydroxy-hexa-decanoyl-ACP hydro-lyase (EC 4.2.1.59), no gene assigned. MetaNetX MNXR27680.
- 15-methyl-trans-hexa-dec-2-enoyl-ACP + proton + Nicotinamide adenine dinucleotide - reduced → 15-methyl-hexa-decanoyl-ACP + Nicotinamide adenine dinucleotide in the cytosol. 15-methyl-trans-hexa-dec-2-enoyl-ACPNAD+ oxidoreductase (A-specific) (EC 1.3.1.9), encoded by g.30368.CDS.2644. MetaNetX MNXR27718.
- 2-methylbutanoyl-ACP,2-methylbutyryl-ACP + proton + Malonyl-[acyl-carrier protein] → 4-methyl-3-oxo-hexanoyl-ACP + acyl carrier protein + Carbon dioxide in the cytosol. 4-methyl-3-oxo-hexanoyl-ACPmalonyl-[acyl-carrier-protein] C-acyltransferase (decarboxylating) (EC 2.3.1.41), encoded by g.30368.CDS.929 and (g.30368.CDS.191 or g.30368.CDS.2757). MetaNetX MNXR47554.
- 4-methyl-3-oxo-hexanoyl-ACP + proton + Nicotinamide adenine dinucleotide phosphate - reduced ⇌ 4-methyl-3-hydroxy-hexanoyl-ACP + Nicotinamide adenine dinucleotide phosphate in the cytosol. 4-methyl-3-oxo-hexanoyl-ACPNADP+ oxidoreductase (EC 1.1.1.100), encoded by g.30368.CDS.837 or g.30368.CDS.1189 or g.30368.CDS.1651. MetaNetX MNXR27634.
- 4-methyl-3-hydroxy-hexanoyl-ACP → 4-methyl-trans-hex-2-enoyl-ACP + Water in the cytosol. 4-methyl-3-hydroxy-hexanoyl-ACP hydro-lyase (EC 4.2.1.59), no gene assigned. MetaNetX MNXR27635.
- 4-methyl-trans-hex-2-enoyl-ACP + proton + Nicotinamide adenine dinucleotide - reduced → 4-methyl-hexanoyl-ACP + Nicotinamide adenine dinucleotide in the cytosol. 4-methyl-trans-hex-2-enoyl-ACPNAD+ oxidoreductase (A-specific) (EC 1.3.1.9), encoded by g.30368.CDS.2644. MetaNetX MNXR27707.
- 4-methyl-hexanoyl-ACP + proton + Malonyl-[acyl-carrier protein] → 6-methyl-3-oxo-octanoyl-ACP + acyl carrier protein + Carbon dioxide in the cytosol. 4-methyl-hexanoyl-ACPmalonyl-[acyl-carrier-protein] C-acyltransferase (decarboxylating) (EC 2.3.1.41), encoded by g.30368.CDS.929 and (g.30368.CDS.2757 or g.30368.CDS.191). MetaNetX MNXR47555.
- 6-methyl-3-oxo-octanoyl-ACP + proton + Nicotinamide adenine dinucleotide phosphate - reduced ⇌ 6-methyl-3-hydroxy-octanoyl-ACP + Nicotinamide adenine dinucleotide phosphate in the cytosol. 6-methyl-3-oxo-octanoyl-ACPNADP+ oxidoreductase (EC 1.1.1.100), encoded by g.30368.CDS.837 or g.30368.CDS.1189 or g.30368.CDS.1651. MetaNetX MNXR27638.
- 6-methyl-3-hydroxy-octanoyl-ACP → 6-methyl-trans-oct-2-enoyl-ACP + Water in the cytosol. 6-methyl-3-hydroxy-octanoyl-ACP hydro-lyase (EC 4.2.1.59), no gene assigned. MetaNetX MNXR27639.
- 6-methyl-trans-oct-2-enoyl-ACP + proton + Nicotinamide adenine dinucleotide - reduced → 6-methyl-octanoyl-ACP + Nicotinamide adenine dinucleotide in the cytosol. 6-methyl-trans-oct-2-enoyl-ACPNAD+ oxidoreductase (A-specific) (EC 1.3.1.9), encoded by g.30368.CDS.2644. MetaNetX MNXR27708.
- 6-methyl-octanoyl-ACP + proton + Malonyl-[acyl-carrier protein] → 8-methyl-3-oxo-decanoyl-ACP + acyl carrier protein + Carbon dioxide in the cytosol. 6-methyl-octanoyl-ACPmalonyl-[acyl-carrier-protein] C-acyltransferase (decarboxylating) (EC 2.3.1.41), encoded by (g.30368.CDS.2757 or g.30368.CDS.191) and g.30368.CDS.929. MetaNetX MNXR47556.
- 8-methyl-3-oxo-decanoyl-ACP + proton + Nicotinamide adenine dinucleotide phosphate - reduced ⇌ 8-methyl-3-hydroxy-decanoyl-ACP + Nicotinamide adenine dinucleotide phosphate in the cytosol. 8-methyl-3-oxo-decanoyl-ACPNADP+ oxidoreductase (EC 1.1.1.100), encoded by g.30368.CDS.837 or g.30368.CDS.1651 or g.30368.CDS.1189. MetaNetX MNXR27642.
- 8-methyl-3-hydroxy-decanoyl-ACP → 8-methyl-trans-dec-2-enoyl-ACP + Water in the cytosol. 8-methyl-3-hydroxy-decanoyl-ACP hydro-lyase (EC 4.2.1.59), no gene assigned. MetaNetX MNXR27643.
- 8-methyl-trans-dec-2-enoyl-ACP + proton + Nicotinamide adenine dinucleotide - reduced → 8-methyl-decanoyl-ACP + Nicotinamide adenine dinucleotide in the cytosol. 8-methyl-trans-dec-2-enoyl-ACPNAD+ oxidoreductase (A-specific) (EC 1.3.1.9), encoded by g.30368.CDS.2644. MetaNetX MNXR27709.
- 8-methyl-decanoyl-ACP + proton + Malonyl-[acyl-carrier protein] → 10-methyl-3-oxo-dodecanoyl-ACP + acyl carrier protein + Carbon dioxide in the cytosol. 8-methyl-decanoyl-ACPmalonyl-[acyl-carrier-protein] C-acyltransferase (decarboxylating) (EC 2.3.1.41), encoded by g.30368.CDS.929 and (g.30368.CDS.2757 or g.30368.CDS.191). MetaNetX MNXR47557.
- 10-methyl-3-oxo-dodecanoyl-ACP + proton + Nicotinamide adenine dinucleotide phosphate - reduced ⇌ 10-methyl-3-hydroxy-dodecanoyl-ACP + Nicotinamide adenine dinucleotide phosphate in the cytosol. 10-methyl-3-oxo-dodecanoyl-ACPNADP+ oxidoreductase (EC 1.1.1.100), encoded by g.30368.CDS.1651 or g.30368.CDS.1189 or g.30368.CDS.837. MetaNetX MNXR27646.
- 10-methyl-3-hydroxy-dodecanoyl-ACP → 10-methyl-trans-dodec-2-enoyl-ACP + Water in the cytosol. 10-methyl-3-hydroxy-dodecanoyl-ACP hydro-lyase (EC 4.2.1.59), no gene assigned. MetaNetX MNXR27647.
- 10-methyl-trans-dodec-2-enoyl-ACP + proton + Nicotinamide adenine dinucleotide - reduced → 10-methyl-dodecanoyl-ACP + Nicotinamide adenine dinucleotide in the cytosol. 10-methyl-trans-dodec-2-enoyl-ACPNAD+ oxidoreductase (A-specific) (EC 1.3.1.9), encoded by g.30368.CDS.2644. MetaNetX MNXR27710.
- 10-methyl-dodecanoyl-ACP + proton + Malonyl-[acyl-carrier protein] → 12-methyl-3-oxo-tetra-decanoyl-ACP + acyl carrier protein + Carbon dioxide in the cytosol. 10-methyl-dodecanoyl-ACPmalonyl-[acyl-carrier-protein] C-acyltransferase (decarboxylating) (EC 2.3.1.41), encoded by g.30368.CDS.929 and (g.30368.CDS.2757 or g.30368.CDS.191). MetaNetX MNXR47558.
- 12-methyl-3-oxo-tetra-decanoyl-ACP + proton + Nicotinamide adenine dinucleotide phosphate - reduced ⇌ 12-methyl-3-hydroxy-tetra-decanoyl-ACP + Nicotinamide adenine dinucleotide phosphate in the cytosol. 12-methyl-3-oxo-tetra-decanoyl-ACPNADP+ oxidoreductase (EC 1.1.1.100), encoded by g.30368.CDS.837 or g.30368.CDS.1651 or g.30368.CDS.1189. MetaNetX MNXR27650.
- 12-methyl-3-hydroxy-tetra-decanoyl-ACP → 12-methyl-trans-tetra-dec-2-enoyl-ACP + Water in the cytosol. 12-methyl-3-hydroxy-tetra-decanoyl-ACP hydro-lyase (EC 4.2.1.59), no gene assigned. MetaNetX MNXR27651.
- 12-methyl-trans-tetra-dec-2-enoyl-ACP + proton + Nicotinamide adenine dinucleotide - reduced → 12-methyl-tetra-decanoyl-ACP + Nicotinamide adenine dinucleotide in the cytosol. 12-methyl-trans-tetra-dec-2-enoyl-ACPNAD+ oxidoreductase (A-specific) (EC 1.3.1.9), encoded by g.30368.CDS.2644. MetaNetX MNXR27711.
- 12-methyl-tetra-decanoyl-ACP + proton + Malonyl-[acyl-carrier protein] → 14-methyl-3-oxo-hexa-decanoyl-ACP + acyl carrier protein + Carbon dioxide in the cytosol. 12-methyl-tetra-decanoyl-ACPmalonyl-[acyl-carrier-protein] C-acyltransferase (decarboxylating) (EC 2.3.1.41), encoded by g.30368.CDS.929 and (g.30368.CDS.191 or g.30368.CDS.2757). MetaNetX MNXR47559.
- 14-methyl-3-oxo-hexa-decanoyl-ACP + proton + Nicotinamide adenine dinucleotide phosphate - reduced ⇌ 14-methyl-3-hydroxy-hexa-decanoyl-ACP + Nicotinamide adenine dinucleotide phosphate in the cytosol. 14-methyl-3-oxo-hexa-decanoyl-ACPNADP+ oxidoreductase (EC 1.1.1.100), encoded by g.30368.CDS.1651 or g.30368.CDS.1189 or g.30368.CDS.837. MetaNetX MNXR27654.
- 14-methyl-3-hydroxy-hexa-decanoyl-ACP → 14-methyl-trans-hexa-dec-2-enoyl-ACP + Water in the cytosol. 14-methyl-3-hydroxy-hexa-decanoyl-ACP hydro-lyase (EC 4.2.1.59), no gene assigned. MetaNetX MNXR27655.
- 14-methyl-trans-hexa-dec-2-enoyl-ACP + proton + Nicotinamide adenine dinucleotide - reduced → 14-methyl-hexa-decanoyl-ACP + Nicotinamide adenine dinucleotide in the cytosol. 14-methyl-trans-hexa-dec-2-enoyl-ACPNAD+ oxidoreductase (A-specific) (EC 1.3.1.9), encoded by g.30368.CDS.2644. MetaNetX MNXR27712.
- proton + Nicotinamide adenine dinucleotide - reduced + trans-Dec-2-enoyl-[acyl-carrier protein] → Decanoyl-ACP (n-C10:0ACP) + Nicotinamide adenine dinucleotide in the cytosol. enoyl-[acyl-carrier-protein] reductase (NADH) (n-C10:0) (EC 1.3.1.9), encoded by g.30368.CDS.2644. MetaNetX MNXR68768.
- Decanoyl-ACP (n-C10:0ACP) + proton + Malonyl-[acyl-carrier protein] → 3-Oxododecanoyl-[acyl-carrier protein] + acyl carrier protein + Carbon dioxide in the cytosol. 3-oxoacyl-[acyl-carrier-protein] synthase (n-C12:0) (EC 2.3.1.41), encoded by g.30368.CDS.929 and (g.30368.CDS.2757 or g.30368.CDS.191). MetaNetX MNXR81381.
- 3-Oxododecanoyl-[acyl-carrier protein] + proton + Nicotinamide adenine dinucleotide phosphate - reduced ⇌ (R)-3-Hydroxydodecanoyl-[acyl-carrier protein] + Nicotinamide adenine dinucleotide phosphate in the cytosol. 3-oxoacyl-[acyl-carrier-protein] reductase (n-C12:0) (EC 1.1.1.100), encoded by g.30368.CDS.837 or g.30368.CDS.1189 or g.30368.CDS.1651. MetaNetX MNXR68184.
- 10-methyl-trans-undec-2-enoyl-ACP + proton + Nicotinamide adenine dinucleotide - reduced → 10-methyl-undecanoyl-ACP + Nicotinamide adenine dinucleotide in the cytosol. 10-methyl-trans-undec-2-enoyl-ACPNAD+ oxidoreductase (A-specific) (EC 1.3.1.9), encoded by g.30368.CDS.2644. MetaNetX MNXR27722.
- 10-methyl-undecanoyl-ACP + proton + Malonyl-[acyl-carrier protein] → 12-methyl-3-oxo-tridecanoyl-ACP + acyl carrier protein + Carbon dioxide in the cytosol. 10-methyl-undecanoyl-ACPmalonyl-[acyl-carrier-protein] C-acyltransferase (decarboxylating) (EC 2.3.1.41), encoded by g.30368.CDS.929 and (g.30368.CDS.2757 or g.30368.CDS.191). MetaNetX MNXR47572.
- 12-methyl-3-oxo-tridecanoyl-ACP + proton + Nicotinamide adenine dinucleotide phosphate - reduced ⇌ 12-methyl-3-hydroxy-tridecanoyl-ACP + Nicotinamide adenine dinucleotide phosphate in the cytosol. 12-methyl-3-oxo-tridecanoyl-ACPNADP+ oxidoreductase (EC 1.1.1.100), encoded by g.30368.CDS.837 or g.30368.CDS.1651 or g.30368.CDS.1189. MetaNetX MNXR27700.
- proton + Nicotinamide adenine dinucleotide - reduced + trans-Dodec-2-enoyl-[acyl-carrier protein] → Dodecanoyl-ACP (n-C12:0ACP) + Nicotinamide adenine dinucleotide in the cytosol. enoyl-[acyl-carrier-protein] reductase (NADH) (n-C12:0) (EC 1.3.1.9), encoded by g.30368.CDS.2644. MetaNetX MNXR68770.
- Dodecanoyl-ACP (n-C12:0ACP) + proton + Malonyl-[acyl-carrier protein] → 3-Oxotetradecanoyl-[acyl-carrier protein] + acyl carrier protein + Carbon dioxide in the cytosol. 3-oxoacyl-[acyl-carrier-protein] synthase (n-C14:0) (EC 2.3.1.41), encoded by (g.30368.CDS.2757 or g.30368.CDS.191) and g.30368.CDS.929. MetaNetX MNXR81382.
- 3-Oxotetradecanoyl-[acyl-carrier protein] + proton + Nicotinamide adenine dinucleotide phosphate - reduced ⇌ (R)-3-Hydroxytetradecanoyl-[acyl-carrier protein] + Nicotinamide adenine dinucleotide phosphate in the cytosol. 3-oxoacyl-[acyl-carrier-protein] reductase (n-C14:0) (EC 1.1.1.100), encoded by g.30368.CDS.837 or g.30368.CDS.1189 or g.30368.CDS.1651. MetaNetX MNXR68185.
- proton + Nicotinamide adenine dinucleotide - reduced + trans-3-cis-5-dodecenoyl-[acyl-carrier protein] → cis-dodec-5-enoyl-[acyl-carrier protein] (n-C12:1) + Nicotinamide adenine dinucleotide in the cytosol. enoyl-[acyl-carrier-protein] reductase (NADH) (n-C12:1) (EC 1.3.1.9), no gene assigned.
- cis-dodec-5-enoyl-[acyl-carrier protein] (n-C12:1) + proton + Malonyl-[acyl-carrier protein] → 3-oxo-cis-myristol-7-eoyl-[acyl-carrier protein] + acyl carrier protein + Carbon dioxide in the cytosol. 3-oxoacyl-[acyl-carrier-protein] synthase (n-C14:1) (EC 2.3.1.41), no gene assigned.
- 12-methyl-trans-tridec-2-enoyl-ACP + proton + Nicotinamide adenine dinucleotide - reduced → 12-methyl-tridecanoyl-ACP + Nicotinamide adenine dinucleotide in the cytosol. 12-methyl-trans-tridec-2-enoyl-ACPNAD+ oxidoreductase (A-specific) (EC 1.3.1.9), encoded by g.30368.CDS.2644. MetaNetX MNXR27723.
- 12-methyl-tridecanoyl-ACP + proton + Malonyl-[acyl-carrier protein] → 14-methyl-3-oxo-pentadecanoyl-ACP + acyl carrier protein + Carbon dioxide in the cytosol. 12-methyl-tridecanoyl-ACPmalonyl-[acyl-carrier-protein] C-acyltransferase (decarboxylating) (EC 2.3.1.41), encoded by g.30368.CDS.929 and (g.30368.CDS.191 or g.30368.CDS.2757). MetaNetX MNXR47573.
- 14-methyl-3-oxo-pentadecanoyl-ACP + proton + Nicotinamide adenine dinucleotide phosphate - reduced ⇌ 14-methyl-3-hydroxy-pentadecanoyl-ACP + Nicotinamide adenine dinucleotide phosphate in the cytosol. 14-methyl-3-oxo-pentadecanoyl-ACPNADP+ oxidoreductase (EC 1.1.1.100), encoded by g.30368.CDS.837 or g.30368.CDS.1651 or g.30368.CDS.1189. MetaNetX MNXR27704.
- proton + Nicotinamide adenine dinucleotide - reduced + trans-Tetradec-2-enoyl-[acyl-carrier protein] → Myristoyl-ACP (n-C14:0ACP) + Nicotinamide adenine dinucleotide in the cytosol. enoyl-[acyl-carrier-protein] reductase (NADH) (n-C14:0) (EC 1.3.1.9), encoded by g.30368.CDS.2644. MetaNetX MNXR68773.
- proton + Malonyl-[acyl-carrier protein] + Myristoyl-ACP (n-C14:0ACP) → 3-Oxohexadecanoyl-[acyl-carrier protein] + acyl carrier protein + Carbon dioxide in the cytosol. 3-oxoacyl-[acyl-carrier-protein] synthase (n-C16:0) (EC 2.3.1.41), encoded by g.30368.CDS.929 and (g.30368.CDS.2757 or g.30368.CDS.191). MetaNetX MNXR81383.
- 3-Oxohexadecanoyl-[acyl-carrier protein] + proton + Nicotinamide adenine dinucleotide phosphate - reduced ⇌ R-3-hydroxypalmitoyl-[acyl-carrier protein] + Nicotinamide adenine dinucleotide phosphate in the cytosol. 3-oxoacyl-[acyl-carrier-protein] reductase (n-C16:0) (EC 1.1.1.100), encoded by g.30368.CDS.837 or g.30368.CDS.1189 or g.30368.CDS.1651. MetaNetX MNXR68186.
- 14-methyl-trans-pentadec-2-enoyl-ACP + proton + Nicotinamide adenine dinucleotide - reduced → 14-methyl-pentadecanoyl-ACP + Nicotinamide adenine dinucleotide in the cytosol. 14-methyl-trans-pentadec-2-enoyl-ACPNAD+ oxidoreductase (A-specific) (EC 1.3.1.9), encoded by g.30368.CDS.2644. MetaNetX MNXR27724.
- proton + Nicotinamide adenine dinucleotide - reduced + trans-Hexadec-2-enoyl-[acyl-carrier protein] → Nicotinamide adenine dinucleotide + Palmitoyl-ACP (n-C16:0ACP) in the cytosol. enoyl-[acyl-carrier-protein] reductase (NADH) (n-C16:0) (EC 1.3.1.9), encoded by g.30368.CDS.2644. MetaNetX MNXR74372.
- proton + Malonyl-[acyl-carrier protein] + Palmitoyl-ACP (n-C16:0ACP) → 3-Oxooctadecanoyl-[acyl-carrier protein] + acyl carrier protein + Carbon dioxide in the cytosol. 3-oxoacyl-[acyl-carrier-protein] synthase (n-C18:0) (EC 2.3.1.41), encoded by g.30368.CDS.929 and (g.30368.CDS.191 or g.30368.CDS.2757). MetaNetX MNXR79893.
- 3-Oxooctadecanoyl-[acyl-carrier protein] + proton + Nicotinamide adenine dinucleotide phosphate - reduced ⇌ (R)-3-Hydroxyoctadecanoyl-[acyl-carrier protein] + Nicotinamide adenine dinucleotide phosphate in the cytosol. 3-oxoacyl-[acyl-carrier-protein] reductase (n-C18:0) (EC 1.1.1.100), encoded by g.30368.CDS.837 or g.30368.CDS.1189 or g.30368.CDS.1651. MetaNetX MNXR27735.
- proton + Nicotinamide adenine dinucleotide - reduced + trans-octadec-2-enoyl-[acyl-carrier protein] → Nicotinamide adenine dinucleotide + Octadecanoyl-ACP (n-C18:0ACP) in the cytosol. enoyl-[acyl-carrier-protein] reductase (NADH) (n-C18:0) (EC 1.3.1.9), encoded by g.30368.CDS.2644. MetaNetX MNXR27738.
- But-2-enoyl-[acyl-carrier protein] + proton + Nicotinamide adenine dinucleotide - reduced → Butyryl-ACP (n-C4:0ACP) + Nicotinamide adenine dinucleotide in the cytosol. enoyl-[acyl-carrier-protein] reductase (NADH) (n-C4:0) (EC 1.3.1.9), encoded by g.30368.CDS.2644.
- Butyryl-ACP (n-C4:0ACP) + proton + Malonyl-[acyl-carrier protein] → 3-Oxohexanoyl-[acyl-carrier protein] + acyl carrier protein + Carbon dioxide in the cytosol. 3-oxoacyl-[acyl-carrier-protein] synthase (n-C6:0) (EC 2.3.1.41), encoded by (g.30368.CDS.191 or g.30368.CDS.2757) and g.30368.CDS.929. MetaNetX MNXR81385.
- 3-Oxohexanoyl-[acyl-carrier protein] + proton + Nicotinamide adenine dinucleotide phosphate - reduced ⇌ (R)-3-Hydroxyhexanoyl-[acyl-carrier protein] + Nicotinamide adenine dinucleotide phosphate in the cytosol. 3-oxoacyl-[acyl-carrier-protein] reductase (n-C6:0) (EC 1.1.1.100), encoded by g.30368.CDS.1189 or g.30368.CDS.1651 or g.30368.CDS.837. MetaNetX MNXR68190.
- 4-methyl-trans-pent-2-enoyl-ACP + proton + Nicotinamide adenine dinucleotide - reduced → 4-methyl-pentanoyl-ACP + Nicotinamide adenine dinucleotide in the cytosol. 4-methyl-trans-pent-2-enoyl-ACPNAD+ oxidoreductase (A-specific) (EC 1.3.1.9), encoded by g.30368.CDS.2644. MetaNetX MNXR27719.
- 4-methyl-pentanoyl-ACP + proton + Malonyl-[acyl-carrier protein] → 6-methyl-3-oxo-heptanoyl-ACP + acyl carrier protein + Carbon dioxide in the cytosol. 4-methyl-pentanoyl-ACPmalonyl-[acyl-carrier-protein] C-acyltransferase (decarboxylating) (EC 2.3.1.41), encoded by g.30368.CDS.929 and (g.30368.CDS.191 or g.30368.CDS.2757). MetaNetX MNXR47569.
- 6-methyl-3-oxo-heptanoyl-ACP + proton + Nicotinamide adenine dinucleotide phosphate - reduced ⇌ 6-methyl-3-hydroxy-heptanoyl-ACP + Nicotinamide adenine dinucleotide phosphate in the cytosol. 6-methyl-3-oxo-heptanoyl-ACPNADP+ oxidoreductase (EC 1.1.1.100), encoded by g.30368.CDS.1189 or g.30368.CDS.1651 or g.30368.CDS.837. MetaNetX MNXR27688.
- proton + Nicotinamide adenine dinucleotide - reduced + trans-Hex-2-enoyl-[acyl-carrier protein] → Hexanoyl-ACP (n-C6:0ACP) + Nicotinamide adenine dinucleotide in the cytosol. enoyl-[acyl-carrier-protein] reductase (NADH) (n-C6:0) (EC 1.3.1.9), encoded by g.30368.CDS.2644. MetaNetX MNXR68780.
- proton + Hexanoyl-ACP (n-C6:0ACP) + Malonyl-[acyl-carrier protein] → 3-Oxooctanoyl-[acyl-carrier protein] + acyl carrier protein + Carbon dioxide in the cytosol. 3-oxoacyl-[acyl-carrier-protein] synthase (n-C8:0) (EC 2.3.1.41), encoded by (g.30368.CDS.191 or g.30368.CDS.2757) and g.30368.CDS.929. MetaNetX MNXR81386.
- 3-Oxooctanoyl-[acyl-carrier protein] + proton + Nicotinamide adenine dinucleotide phosphate - reduced ⇌ (R)-3-Hydroxyoctanoyl-[acyl-carrier protein] + Nicotinamide adenine dinucleotide phosphate in the cytosol. 3-oxoacyl-[acyl-carrier-protein] reductase (n-C8:0) (EC 1.1.1.100), encoded by g.30368.CDS.1189 or g.30368.CDS.1651 or g.30368.CDS.837. MetaNetX MNXR68191.
- 6-methyl-trans-hept-2-enoyl-ACP + proton + Nicotinamide adenine dinucleotide - reduced → 6-methyl-heptanoyl-ACP + Nicotinamide adenine dinucleotide in the cytosol. 6-methyl-trans-hept-2-enoyl-ACPNAD+ oxidoreductase (A-specific) (EC 1.3.1.9), encoded by g.30368.CDS.2644. MetaNetX MNXR27720.
- 6-methyl-heptanoyl-ACP + proton + Malonyl-[acyl-carrier protein] → 8-methyl-3-oxo-nonanoyl-ACP + acyl carrier protein + Carbon dioxide in the cytosol. 6-methyl-heptanoyl-ACPmalonyl-[acyl-carrier-protein] C-acyltransferase (decarboxylating) (EC 2.3.1.41), encoded by g.30368.CDS.929 and (g.30368.CDS.191 or g.30368.CDS.2757). MetaNetX MNXR47570.
- 8-methyl-3-oxo-nonanoyl-ACP + proton + Nicotinamide adenine dinucleotide phosphate - reduced ⇌ 8-methyl-3-hydroxy-nonanoyl-ACP + Nicotinamide adenine dinucleotide phosphate in the cytosol. 8-methyl-3-oxo-nonanoyl-ACPNADP+ oxidoreductase (EC 1.1.1.100), encoded by g.30368.CDS.1651 or g.30368.CDS.1189 or g.30368.CDS.837. MetaNetX MNXR27692.
- proton + Nicotinamide adenine dinucleotide - reduced + trans-Oct-2-enoyl-[acyl-carrier protein] → Nicotinamide adenine dinucleotide + Octanoyl-ACP (n-C8:0ACP) in the cytosol. enoyl-[acyl-carrier-protein] reductase (NADH) (n-C8:0) (EC 1.3.1.9), encoded by g.30368.CDS.2644. MetaNetX MNXR68782.
- proton + Malonyl-[acyl-carrier protein] + Octanoyl-ACP (n-C8:0ACP) → 3-Oxodecanoyl-[acyl-carrier protein] + acyl carrier protein + Carbon dioxide in the cytosol. 3-oxoacyl-[acyl-carrier-protein] synthase (n-C10:0) (EC 2.3.1.41), encoded by g.30368.CDS.929 and (g.30368.CDS.2757 or g.30368.CDS.191). MetaNetX MNXR81380.
- 3-Oxodecanoyl-[acyl-carrier protein] + proton + Nicotinamide adenine dinucleotide phosphate - reduced ⇌ (R)-3-Hydroxydecanoyl-[acyl-carrier protein] + Nicotinamide adenine dinucleotide phosphate in the cytosol. 3-oxoacyl-[acyl-carrier-protein] reductase (n-C10:0) (EC 1.1.1.100), encoded by g.30368.CDS.1189 or g.30368.CDS.1651 or g.30368.CDS.837. MetaNetX MNXR68183.
- 8-methyl-trans-non-2-enoyl-ACP + proton + Nicotinamide adenine dinucleotide - reduced → 8-methyl-nonanoyl-ACP + Nicotinamide adenine dinucleotide in the cytosol. 8-methyl-trans-non-2-enoyl-ACPNAD+ oxidoreductase (A-specific) (EC 1.3.1.9), encoded by g.30368.CDS.2644. MetaNetX MNXR27721.
- 8-methyl-nonanoyl-ACP + proton + Malonyl-[acyl-carrier protein] → 10-methyl-3-oxo-undecanoyl-ACP + acyl carrier protein + Carbon dioxide in the cytosol. 8-methyl-nonanoyl-ACPmalonyl-[acyl-carrier-protein] C-acyltransferase (decarboxylating) (EC 2.3.1.41), encoded by (g.30368.CDS.191 or g.30368.CDS.2757) and g.30368.CDS.929. MetaNetX MNXR47571.
- 10-methyl-3-oxo-undecanoyl-ACP + proton + Nicotinamide adenine dinucleotide phosphate - reduced ⇌ 10-methyl-3-hydroxy-undecanoyl-ACP + Nicotinamide adenine dinucleotide phosphate in the cytosol. 10-methyl-3-oxo-undecanoyl-ACPNADP+ oxidoreductase (EC 1.1.1.100), encoded by g.30368.CDS.837 or g.30368.CDS.1651 or g.30368.CDS.1189. MetaNetX MNXR27696.
- Acetyl-ACP + proton + Malonyl-[acyl-carrier protein] → acyl carrier protein + Acetoacetyl-ACP + Carbon dioxide in the cytosol. beta-ketoacyl-ACP synthase (EC 2.3.1.41), encoded by g.30368.CDS.929 and (g.30368.CDS.191 or g.30368.CDS.2757). MetaNetX MNXR83172.
- Acetoacetyl-ACP + proton + Nicotinamide adenine dinucleotide phosphate - reduced ⇌ (3R)-3-Hydroxyacyl-[acyl-carrier protein] + Nicotinamide adenine dinucleotide phosphate in the cytosol. 3-oxoacyl-[acyl-carrier-protein] reductase (n-C4:0) (EC 1.1.1.100), encoded by g.30368.CDS.1651 or g.30368.CDS.1189 or g.30368.CDS.837. MetaNetX MNXR74285.

Subsystem: Fatty acid synthesis